Thiamine diphosphate biosynthesis in Fonsecaea pedrosoi CBS 271.37

Class: Cofactor biosynthesis. Proteins placed by automatic annotation (unreviewed entries).

Sub-pathway: thiamine diphosphate from thiamine
Step 1 of 1: thiamine diphosphokinase (EC 2.7.6.2). Genes: Z517_12311 (A0A0D2D9T1)
  thiamine + ATP = thiamine diphosphate + AMP + H(+) [RHEA:11576]

Sub-pathway: thiamine phosphate from 4-amino-2-methyl-5-diphosphomethylpyrimidine and 4-methyl-5-(2-phosphoethyl)-thiazole
Step 1 of 1: thiamine phosphate synthase (EC 2.5.1.3); hydroxyethylthiazole kinase (EC 2.7.1.50). Genes: Z517_12545 (A0A0D2G5V7)
  4-methyl-5-(2-phosphooxyethyl)-thiazole + 4-amino-2-methyl-5-(diphosphooxymethyl)pyrimidine + H(+) = thiamine phosphate + diphosphate [RHEA:22328]
  2-[(2R,5Z)-2-carboxy-4-methylthiazol-5(2H)-ylidene]ethyl phosphate + 4-amino-2-methyl-5-(diphosphooxymethyl)pyrimidine + 2 H(+) = thiamine phosphate + CO2 + diphosphate [RHEA:47844]
  2-(2-carboxy-4-methylthiazol-5-yl)ethyl phosphate + 4-amino-2-methyl-5-(diphosphooxymethyl)pyrimidine + 2 H(+) = thiamine phosphate + CO2 + diphosphate [RHEA:47848]
  5-(2-hydroxyethyl)-4-methylthiazole + ATP = 4-methyl-5-(2-phosphooxyethyl)-thiazole + ADP + H(+) [RHEA:24212]

Not placed at a step:
Member. Genes: Z517_09900 (A0A0D2GYL1)
  N(6)-(pyridoxal phosphate)-L-lysyl-[4-amino-5-hydroxymethyl-2-methylpyrimidine phosphate synthase] + L-histidyl-[4-amino-5-hydroxymethyl-2-methylpyrimidine phosphate synthase] + 2 Fe(3+) + 4 H2O = L-lysyl-[4-amino-5-hydroxymethyl-2-methylpyrimidine phosphate synthase] + (2S)-2-amino-5-hydroxy-4-oxopentanoyl-[4-amino-5-hydroxymethyl-2-methylpyrimidine phosphate synthase] + 4-amino-2-methyl-5-(phosphooxymethyl)pyrimidine + 3-oxopropanoate + 2 Fe(2+) + 2 H(+) [RHEA:65756]
